# External stimuli response > light > UV-A/blue light > PLP-mediated photoperception > photoreceptor (PLP)

Organism: Solanum tuberosum
Source: MapMan bin assignment (PLAZA 5.0)

Genes assigned to this bin (2):
- LOC102598309 (protein TWIN LOV 1)
- LOC102604395 (protein TWIN LOV 1-like)

Identifier: 26.1.2.4.1
Parent bin: External stimuli response > light > UV-A/blue light > PLP-mediated photoperception
